Organism: Debaryomyces fabryi. Proteins placed by automatic annotation (unreviewed entries).

Sub-pathway: (R)-lactate from methylglyoxal
Step 1 of 2: lactoylglutathione lyase (EC 4.4.1.5). Genes: AC631_04989 (A0A0V1PSL6)
  (R)-S-lactoylglutathione = methylglyoxal + glutathione [RHEA:19069]
Step 2 of 2: hydroxyacylglutathione hydrolase (EC 3.1.2.6). Genes: AC631_03912 (A0A0V1PVT5)
  an S-(2-hydroxyacyl)glutathione + H2O = a 2-hydroxy carboxylate + glutathione + H(+) [RHEA:21864]

Pathway: methylglyoxal degradation (secondary metabolite metabolism) in Debaryomyces fabryi.
